MapMan bin: Phytohormone action > salicylic acid > conjugation and degradation
Species: Secale cereale
Database: MapMan bin assignment (PLAZA 5.0)
Identifier: 11.8.3
Parent bin: Phytohormone action > salicylic acid
Child terms with annotated genes: Phytohormone action > salicylic acid > conjugation and degradation > salicylic acid 3-hydroxylase (DLO) (1)

Phytohormone action > salicylic acid > conjugation and degradation > salicylic acid 3-hydroxylase (DLO) (1):
- GWHGASIY010133
